Organism: Pedobacter psychroterrae. Proteins placed by automatic annotation (unreviewed entries).

Sub-pathway: D-glyceraldehyde 3-phosphate and beta-D-fructose 6-phosphate from D-ribose 5-phosphate and D-xylulose 5-phosphate (non-oxidative stage)
Step 2 of 3: transaldolase (EC 2.2.1.2). Genes: fsa (EZ437_20845, A0A4V2MK71)
  D-sedoheptulose 7-phosphate + D-glyceraldehyde 3-phosphate = D-erythrose 4-phosphate + beta-D-fructose 6-phosphate [RHEA:17053]

Sub-pathway: D-ribulose 5-phosphate from D-glucose 6-phosphate (oxidative stage)
Step 1 of 3: glucose-6-phosphate dehydrogenase (NADP(+)) (EC 1.1.1.49); glucose-6-phosphate dehydrogenase [NAD(P)(+)] (EC 1.1.1.363). Genes: zwf (EZ437_11260, A0A4R0NKQ9)
  D-glucose 6-phosphate + NADP(+) = 6-phospho-D-glucono-1,5-lactone + NADPH + H(+) [RHEA:15841]
Step 2 of 3: 6-phosphogluconolactonase (EC 3.1.1.31). Genes: pgl (EZ437_11255, A0A4R0NKL2)
  6-phospho-D-glucono-1,5-lactone + H2O = 6-phospho-D-gluconate + H(+) [RHEA:12556]
Step 3 of 3: phosphogluconate dehydrogenase (NADP(+)-dependent, decarboxylating) (EC 1.1.1.44). Genes: gndA (EZ437_11265, A0A4R0NKP1)
  6-phospho-D-gluconate + NADP(+) = D-ribulose 5-phosphate + CO2 + NADPH [RHEA:10116]

Pathway: pentose phosphate pathway (carbohydrate degradation) in Pedobacter psychroterrae.
